Organism: Neisseria elongata subsp. glycolytica ATCC 29315. Proteins placed by automatic annotation (unreviewed entries).

Sub-pathway: L-leucine from 3-methyl-2-oxobutanoate
Step 1 of 4: 2-isopropylmalate synthase (EC 2.3.3.13). Genes: leuA (NELON_03140, A0A0B5CN47)
  3-methyl-2-oxobutanoate + acetyl-CoA + H2O = (2S)-2-isopropylmalate + CoA + H(+) [RHEA:21524]
Step 2 of 4: 3-isopropylmalate dehydratase (EC 4.2.1.33). Genes: leuC (NELON_05475, D4DPP9), leuD (NELON_03930, D4DR16)
  (2R,3S)-3-isopropylmalate = (2S)-2-isopropylmalate [RHEA:32287]
Step 3 of 4: 3-isopropylmalate dehydrogenase (EC 1.1.1.85). Genes: leuB (NELON_03895, D4DR06)
  (2R,3S)-3-isopropylmalate + NAD(+) = 4-methyl-2-oxopentanoate + CO2 + NADH [RHEA:32271]
Step 4 of 4: branched-chain-amino-acid transaminase (EC 2.6.1.42). Genes: NELON_07090 (D4DQ13)
  L-valine + 2-oxoglutarate = 3-methyl-2-oxobutanoate + L-glutamate [RHEA:24813]
  L-leucine + 2-oxoglutarate = 4-methyl-2-oxopentanoate + L-glutamate [RHEA:18321]
  L-isoleucine + 2-oxoglutarate = (S)-3-methyl-2-oxopentanoate + L-glutamate [RHEA:24801]

Pathway: L-leucine biosynthesis (amino-acid biosynthesis) in Neisseria elongata subsp. glycolytica ATCC 29315.
